L-arginine biosynthesis III (via N-acetyl-L-citrulline) in Scytosiphon promiscuus
Subsystem of fwgem Scytosiphon promiscuus MALE, a genome-scale metabolic model of Scytosiphon promiscuus. It holds 8 reactions and 16 genes.

reaction | equation | compartment | EC | gene rule | PMID
N2-Acetyl-L-ornithine:2-oxoglutarate aminotransferase | N-acetyl-L-ornithine + 2-oxoglutarate ⇌ L-glutamate + N-acetyl-L-glutamate 5-semialdehyde | cytosol | - | (S_promiscuus_M_contig19_4344_1) or (S_promiscuus_M_contig4_12027_1) | -
N-Acetyl-L-glutamate-5-semialdehyde:NADP+ 5-oxidoreductase | N-acetyl-L-glutamate 5-semialdehyde + NADP+ + phosphate ⇌ H+ + N-acetylglutamyl-phosphate + NADPH | cytosol | - | (S_promiscuus_M_contig19_4357_1) or (S_promiscuus_M_contig34_10779_1) | -
ATP:N-acetyl-L-glutamate 5-phosphotransferase | N-acetyl-L-glutamate + ATP ⇌ N-acetylglutamyl-phosphate + ADP | cytosol | - | S_promiscuus_M_contig34_10779_1 | -
Acetyl-CoA:L-glutamate N-acetyltransferase | L-glutamate + acetyl-CoA ⇌ H+ + N-acetyl-L-glutamate + coenzyme A | cytosol | - | (S_promiscuus_M_contig31_9921_1) or (S_promiscuus_M_contig4_12073_1) or (S_promiscuus_M_contig8_18011_1) or (S_promiscuus_M_contig26_7733_1) | -
Carbon-dioxide:L-glutamine amido-ligase (ADP-forming, | 2 ATP + L-glutamine + hydrogencarbonate + H2O → L-glutamate + carbamoyl phosphate + 2 ADP + phosphate + 2 H+ | cytosol | - | (S_promiscuus_M_contig9_19091_1) or (S_promiscuus_M_contig22_6524_1) or (S_promiscuus_M_contig21_6160_1) or (S_promiscuus_M_contig30_9795_1) | -
N-acetyl-L-citrulline amidohydrolase | N-acetyl-L-citrulline + H2O → L-citrulline + acetate | cytosol | - | (S_promiscuus_M_contig23_6876_1) or (S_promiscuus_M_contig5_14980_1) | -
L-Citrulline:L-aspartate ligase (AMP-forming) | L-aspartate + L-citrulline + ATP → H+ + L-arginino-succinate + diphosphate + AMP | cytosol | - | S_promiscuus_M_contig36_11208_1 | -
N-(L-Argininosuccinate) arginie-lyase | L-arginino-succinate ⇌ L-arginine + fumarate | cytosol | - | S_promiscuus_M_contig5_14399_1 | -